Trehalose biosynthesis in Cellulomonas marina

Class: Glycan biosynthesis. Proteins placed by automatic annotation (unreviewed entries).

Member: trehalose-phosphatase (EC 3.1.3.12). Genes: SAMN05421867_10361 (A0A1I0WKL9)
  alpha,alpha-trehalose 6-phosphate + H2O = alpha,alpha-trehalose + phosphate [RHEA:23420]
Other members. Genes: SAMN05421867_102161 (A0A1I0W3Q5)
